1-deoxy-D-xylulose 5-phosphate biosynthesis in Cellulosimicrobium funkei

Class: Metabolic intermediate biosynthesis. Proteins placed by automatic annotation (unreviewed entries).

Sub-pathway: 1-deoxy-D-xylulose 5-phosphate from D-glyceraldehyde 3-phosphate and pyruvate
Step 1 of 1: 1-deoxy-D-xylulose-5-phosphate synthase (EC 2.2.1.7). Genes: dxs (SAMN05518682_2229, A0A1N6S0X7)
  D-glyceraldehyde 3-phosphate + pyruvate + H(+) = 1-deoxy-D-xylulose 5-phosphate + CO2 [RHEA:12605]
